Organism: Pedobacter heparinus DSM 2366, genome GCF_000023825.1 (Bacteroidota); 1 of 7 orthologous groups of one pathway present.

- DotG, Type IVB secretion/DNA transfer system protein DotG/IcmE, contains pentapeptide repeats (COG1357): PHEP_RS21630 (WP_015807904.1, 327 aa)
Not found in this genome: DotC (COG6034), DotD (COG6035), DotE (COG6036), DotF (COG6037), DotH (COG6038), DotN (COG6039)

Pathway or system: Type IVB secretion/DNA transfer system.
